Pathway: RNA polymerase - Mesomycoplasma neurolyticum
KEGG pathway mnu03020
Organism: Mesomycoplasma neurolyticum (Prokaryotes > Bacteria > Mycoplasmatota > Mesomycoplasma)
Derived from the reference map by orthology, which does not show that the pathway is active here.
Class: Genetic Information Processing > Transcription

## Genes
rpoA (NCTC10166_00735): DNA-directed RNA polymerase subunit alpha [K03040; EC 2.7.7.6]
rpoB (NCTC10166_00359): DNA-directed RNA polymerase subunit beta [K03043; EC 2.7.7.6]
rpoC (NCTC10166_00358): DNA-directed RNA polymerase subunit beta' [K03046; EC 2.7.7.6]
